Glycerol degradation via glycerol kinase pathway in Clostridium muellerianum

Class: Polyol metabolism. Proteins placed by automatic annotation (unreviewed entries).

Sub-pathway: sn-glycerol 3-phosphate from glycerol
Step 1 of 1: glycerol kinase (EC 2.7.1.30). Genes: glpK (HBE96_00705, A0A7Y0HKT3)
  glycerol + ATP = sn-glycerol 3-phosphate + ADP + H(+) [RHEA:21644]
